One subsystem of Path2Models BMID000000140573, a genome-scale metabolic model of Coccidioides posadasii (strain C735): 40 reactions and 46 genes.
The model assigns no subsystems; reactions are grouped by the KEGG pathway of their KEGG reaction, so a group may be only a fragment of its pathway. Arrows are two-way because the pipeline did not curate directions.

1. Succinate:ubiquinone oxidoreductase, EC 1.3.5.1
   succinate(2-) + Ubiquinone <=> Ubiquinol + fumarate(2-)  (intracellular)
   Genes: CPC735_010220 or CPC735_024240 or CPC735_030760 or CPC735_030790 or CPC735_039850

2. (S)-malate hydro-lyase (fumarate-forming), EC 4.2.1.2
   H2O + fumarate(2-) <=> (S)-malate  (intracellular)
   Genes: CPC735_024880

3. (S)-malate:NAD+ oxidoreductase, EC 1.1.1.299, 1.1.1.37, 1.1.1.38
   H(+) + NADH(2-) + oxaloacetate <=> NAD(+) + (S)-malate  (intracellular)
   Genes: CPC735_037510 or CPC735_066110

4. (S)-Malate:NADP+ oxidoreductase(oxaloacetate-decarboxylating), EC 1.1.1.38, 1.1.1.39, 1.1.1.40, 4.1.1.3
   CO(2) + pyruvate + NADPH <=> NADP(+) + (S)-malate  (intracellular)
   Genes: CPC735_054470

5. acetyl-CoA:glyoxylate C-acetyltransferase (thioester-hydrolysing, carboxymethyl-forming), EC 2.3.3.9, 4.1.3.2
   H2O + acetyl-CoA(4-) + glyoxylate <=> H(+) + CoA + (S)-malate  (intracellular)
   Genes: CPC735_012310

6. (S)-malate:NAD+ oxidoreductase (decarboxylating), EC 1.1.1.38, 1.1.1.39, 1.1.1.40, 4.1.1.3
   NAD(+) + (S)-malate <=> NADH(2-) + CO(2) + pyruvate  (intracellular)
   Genes: CPC735_054470

7. pyruvate:thiamin diphosphate acetaldehydetransferase (decarboxylating), EC 1.2.4.1, 2.2.1.6, 4.1.1.1
   H(+) + H(+) + pyruvate + Thiamine diphosphate <=> CO(2) + 2-Hydroxyethyl-ThPP  (intracellular)
   Genes: CPC735_005250 or CPC735_008040 or CPC735_040720 or CPC735_061380 or CPC735_003190 or CPC735_006780 or CPC735_066070 or CPC735_066840

8. R03270, EC 1.2.4.1
   H(+) + [Dihydrolipoyllysine-residue acetyltransferase] S-acetyldihydrolipoyllysine + Thiamine diphosphate <=> 2-Hydroxyethyl-ThPP + Enzyme N6-(lipoyl)lysine  (intracellular)
   Genes: CPC735_040720 or CPC735_061380 or CPC735_005250 or CPC735_008040 or CPC735_066070 or CPC735_066840

9. enzyme N6-(dihydrolipoyl)lysine:NAD+ oxidoreductase, EC 1.8.1.4
   H(+) + NADH(2-) + Enzyme N6-(lipoyl)lysine <=> dihydrolipoylprotein + NAD(+)  (intracellular)
   Genes: CPC735_066840 or CPC735_038230 or CPC735_048770 or CPC735_048440 or CPC735_050640 or CPC735_052150 or CPC735_005250 or CPC735_008040 or CPC735_040720 or CPC735_061380 or CPC735_066070

10. acetyl-CoA:enzyme N6-(dihydrolipoyl)lysine S-acetyltransferase, EC 2.3.1.12
   dihydrolipoylprotein + acetyl-CoA(4-) <=> CoA + [Dihydrolipoyllysine-residue acetyltransferase] S-acetyldihydrolipoyllysine  (intracellular)
   Genes: CPC735_066070 or CPC735_005250 or CPC735_008040 or CPC735_040720 or CPC735_061380 or CPC735_066840

11. Acetaldehyde:NAD+ oxidoreductase, EC 1.17.1.4, 1.2.1.18, 1.2.1.19, 1.2.1.21, 1.2.1.22, 1.2.1.24, 1.2.1.28, 1.2.1.3, 1.2.1.31, 1.2.1.32, 1.2.1.36, 1.2.1.39, 1.2.1.41, 1.2.1.46, 1.2.1.47, 1.2.1.48, 1.2.1.5, 1.2.1.69, 1.2.1.8, 1.5.1.12
   H2O + acetaldehyde + NAD(+) <=> 2 H(+) + NADH(2-) + acetate  (intracellular)
   Genes: CPC735_022760 or CPC735_023850 or CPC735_056920 or CPC735_063850

12. Acetaldehyde:NADP+ oxidoreductase, EC 1.2.1.3, 1.2.1.4, 1.2.1.5
   H2O + NADP(+) + acetaldehyde <=> 2 H(+) + acetate + NADPH  (intracellular)
   Genes: CPC735_056920 or CPC735_063850 or CPC735_022760 or CPC735_023850

13. ATP:acetate phosphotransferase, EC 2.7.2.1, 2.7.2.15
   acetyl phosphate(2-) + ADP <=> acetate + ATP  (intracellular)
   Genes: CPC735_005490

14. Acetyl-CoA hydrolase, EC 3.1.2.1
   H2O + acetyl-CoA(4-) <=> H(+) + CoA + acetate  (intracellular)
   Genes: CPC735_063030

15. ATP:acetate adenylyltransferase, EC 6.2.1.1
   H(+) + acetate + ATP <=> diphosphate(3-) + acetyl AMP  (intracellular)
   Genes: CPC735_049370

16. acetyl adenylate:CoA acetyltransferase, EC 6.2.1.1
   H(+) + AMP + acetyl-CoA(4-) <=> CoA + acetyl AMP  (intracellular)
   Genes: CPC735_049370

17. diphosphate:acetate phosphotransferase, EC 2.7.2.12
   acetyl phosphate(2-) + phosphate <=> diphosphate(3-) + acetate  (intracellular)
   Genes: CPC735_005490

18. Acetyl phosphate phosphohydrolase, EC 3.6.1.7
   H2O + acetyl phosphate(2-) <=> H(+) + acetate + phosphate  (intracellular)
   Genes: CPC735_053110

19. Acetate:CoA ligase (ADP-forming), EC 6.2.1.13
   CoA + acetate + ATP <=> acetyl-CoA(4-) + ADP + phosphate  (intracellular)
   Genes: CPC735_049370

20. Acetyl-CoA:acetyl-CoA C-acetyltransferase, EC 2.3.1.16, 2.3.1.9
   CoA + acetoacetyl-CoA(4-) <=> 2 acetyl-CoA(4-)  (intracellular)
   Genes: CPC735_035840 or CPC735_039190

21. acetyl-CoA:3-methyl-2-oxobutanoate C-acetyltransferase (thioester-hydrolysing, carboxymethyl-forming), EC 2.3.3.13, 4.1.3.12
   H2O + acetyl-CoA(4-) + 3-methyl-2-oxobutanoate <=> H(+) + CoA + (2S)-2-isopropylmalate(2-)  (intracellular)
   Genes: CPC735_008960

22. acetyl-CoA:2-oxoglutarate C-acetyltransferase (thioester-hydrolysing, carboxymethyl forming), EC 2.3.3.14, 4.1.3.21
   H2O + 2-oxoglutarate + acetyl-CoA(4-) <=> H(+) + (2R)-homocitrate + CoA  (intracellular)
   Genes: CPC735_015150

23. Acetyl-CoA:carbon-dioxide ligase (ADP-forming), EC 6.4.1.2
   H(+) + malonyl-CoA(5-) + ADP + phosphate <=> acetyl-CoA(4-) + ATP + bicarbonate  (intracellular)
   Genes: CPC735_054820

24. Pyruvate:carbon-dioxide ligase (ADP-forming), EC 6.4.1.1
   pyruvate + ATP + bicarbonate <=> H(+) + oxaloacetate + ADP + phosphate  (intracellular)
   Genes: CPC735_019190

25. ATP:oxaloacetate carboxy-lyase (transphosphorylating;phosphoenolpyruvate-forming), EC 4.1.1.49
   CO(2) + ADP + phosphoenolpyruvate <=> ATP + oxaloacetate  (intracellular)
   Genes: CPC735_051350

26. (S)-Lactate:oxaloacetate oxidoreductase, EC 1.1.99.7
   pyruvate + (S)-malate <=> (S)-lactate + oxaloacetate  (intracellular)
   Genes: CPC735_002750 or CPC735_064190

27. (S)-Lactate:ferricytochrome-c 2-oxidoreductase, EC 1.1.2.3
   2 H(+) + pyruvate + 2 ferrocytochrome c <=> (S)-lactate + 2 ferricytochrome c  (intracellular)
   Genes: CPC735_002750 or CPC735_064190

28. (R)-Lactate:ferricytochrome-c 2-oxidoreductase, EC 1.1.2.4
   2 H(+) + pyruvate + 2 ferrocytochrome c <=> 2 ferricytochrome c + (R)-lactate  (intracellular)
   Genes: CPC735_042500 or CPC735_058160

29. (R)-S-Lactoylglutathione hydrolase, EC 3.1.2.6
   H(+) + (R)-lactate + glutathione <=> (R)-S-lactoylglutathionate(1-) + H2O  (intracellular)
   Genes: CPC735_016780

30. (R)-S-Lactoylglutathione methylglyoxal-lyase (isomerizing), EC 4.4.1.5
   methylglyoxal + glutathione <=> (R)-S-lactoylglutathionate(1-)  (intracellular)
   Genes: CPC735_051520

31. (S)-Lactate:NAD+ oxidoreductase, EC 1.1.1.27
   H(+) + NADH(2-) + pyruvate <=> (S)-lactate + NAD(+)  (intracellular)
   Genes: CPC735_002750 or CPC735_064190

32. phosphate:oxaloacetate carboxy-lyase (adding phosphate;phosphoenolpyruvate-forming), EC 4.1.1.31
   H(+) + oxaloacetate + phosphate <=> CO(2) + H2O + phosphoenolpyruvate  (intracellular)
   Genes: CPC735_051350

33. pyruvate:ferredoxin 2-oxidoreductase (CoA-acetylating), EC 1.2.7.-, 1.2.7.1
   H(+) + CO(2) + reduced ferredoxin + acetyl-CoA(4-) <=> CoA + oxidized ferredoxin + pyruvate  (intracellular)
   Genes: CPC735_040720 or CPC735_061380 or CPC735_066070 or CPC735_066840

34. ATP:pyruvate 2-O-phosphotransferase, EC 2.7.1.40
   pyruvate + ATP <=> H(+) + ADP + phosphoenolpyruvate  (intracellular)
   Genes: CPC735_020700 or CPC735_030310

35. NTP:pyruvate O2-phosphotransferase, EC 2.7.1.40
   pyruvate + ribonucleoside triphosphate <=> ribonucleoside diphosphate + phosphoenolpyruvate  (intracellular)
   Genes: CPC735_020700

36. GTP:oxaloacetate carboxy-lyase (adding GTP;phosphoenolpyruvate-forming), EC 4.1.1.32
   H(+) + oxaloacetate + GTP <=> CO(2) + GDP(2-) + phosphoenolpyruvate  (intracellular)
   Genes: CPC735_051350

37. ITP:oxaloacetate carboxy-lyase (adding ITP; phosphoenolpyruvate-forming), EC 4.1.1.32, 4.1.1.49
   H(+) + CO(2) + phosphoenolpyruvate + IDP <=> ITP(3-) + oxaloacetate  (intracellular)
   Genes: CPC735_051350

38. oxaloacetate carboxy-lyase (pyruvate-forming), EC 1.1.1.38, 1.1.1.40, 4.1.1.-, 4.1.1.3
   H(+) + oxaloacetate <=> CO(2) + pyruvate  (intracellular)
   Genes: CPC735_019190

39. Acetyl-CoA:formate C-acetyltransferase, EC 1.97.1.4, 2.3.1.54
   CoA + pyruvate <=> acetyl-CoA(4-) + formate  (intracellular)
   Genes: CPC735_040720 or CPC735_061380 or CPC735_066070 or CPC735_066840

40. ATP:pyruvate,water phosphotransferase, EC 2.7.9.2
   H2O + pyruvate + ATP <=> 2 H(+) + AMP + phosphoenolpyruvate + phosphate  (intracellular)
   Genes: CPC735_020700

Genes: CPC735_022760, CPC735_023850, CPC735_056920, CPC735_063850, CPC735_005250, CPC735_008040, CPC735_040720, CPC735_061380, CPC735_003190, CPC735_006780, CPC735_066070, CPC735_066840, CPC735_020700, CPC735_030310, CPC735_038230, CPC735_048770, CPC735_048440, CPC735_050640, CPC735_052150, CPC735_051350, CPC735_010220, CPC735_024240, CPC735_030760, CPC735_030790, CPC735_039850, CPC735_024880, CPC735_037510, CPC735_066110, CPC735_019190, CPC735_035840, CPC735_039190, CPC735_008960, CPC735_015150, CPC735_005490, CPC735_051520, CPC735_042500, CPC735_058160, CPC735_016780, CPC735_054470, CPC735_012310, CPC735_002750, CPC735_064190, CPC735_049370, CPC735_063030, CPC735_054820, CPC735_053110

Subsystem: Pyruvate metabolism